L-methionine biosynthesis via de novo pathway in Legionella beliardensis

Class: Amino-acid biosynthesis. Proteins placed by automatic annotation (unreviewed entries).

Sub-pathway: L-homoserine from L-aspartate
Step 1 of 3: aspartate kinase (EC 2.7.2.4). Genes: thrA (NCTC13315_02275, A0A378I406)
  L-aspartate + ATP = 4-phospho-L-aspartate + ADP [RHEA:23776]
Step 2 of 3: aspartate-semialdehyde dehydrogenase (EC 1.2.1.11). Genes: asd (NCTC13315_02173, A0A378I362)
  L-aspartate 4-semialdehyde + phosphate + NADP(+) = 4-phospho-L-aspartate + NADPH + H(+) [RHEA:24284]

Not placed at a step:
Other members. Genes: lysC (NCTC13315_02052, A0A378I2V5)
